Pathway: Naphthalene degradation - Prosthecochloris sp. GSB1
KEGG pathway pros00626
Organism: Prosthecochloris sp. GSB1 (Prokaryotes > Bacteria > Chlorobiota > Prosthecochloris)
Projected from a reference pathway through KEGG orthologs, so not all of it need apply to this organism.
Class: Metabolism > Xenobiotics biodegradation and metabolism

## Reactions
1-Hydroxymethylnaphthalene => 1-Naphthaldehyde. 1-Hydroxymethylnaphthalene + NAD+ <=> 1-Naphthaldehyde + NADH + H+ (R06917, EC 1.1.1.1). Catalysed by alcohol dehydrogenase, propanol-preferring: CHL67_04450.
(2-Naphthyl)methanol => 2-Naphthaldehyde. (2-Naphthyl)methanol + NAD+ <=> 2-Naphthaldehyde + NADH + H+ (R06927, EC 1.1.1.1). Catalysed by alcohol dehydrogenase, propanol-preferring: CHL67_04450.
